Glycosphingolipid biosynthesis - ganglio series - Vulpes vulpes (red fox)
KEGG pathway vvp00604
Organism: Vulpes vulpes (red fox) (Eukaryotes > Animals > Mammals > Carnivora)
Derived from the reference map by orthology, which does not show that the pathway is active here.
Class: Metabolism > Glycan biosynthesis and metabolism

Glycosphingolipid biosynthesis, ganglio series, LacCer => GT3 (module M00069, complete in this genome):
1) Lactosylceramide => GM3. CMP-N-acetylneuraminate + Lactosylceramide <=> CMP + GM3 (R05937, EC 2.4.3.9). Catalysed by lactosylceramide alpha-2,3-sialyltransferase (sialyltransferase 9): ST3GAL5 (112916669).
2) GM3 => GD3. CMP-N-acetylneuraminate + GM3 <=> CMP + GD3 (R05940, EC 2.4.3.8). Catalysed by alpha-N-acetylneuraminate alpha-2,8-sialyltransferase (sialyltransferase 8A): ST8SIA1 (112917220).
3) GD3 => GT3. CMP-N-acetylneuraminate + GD3 <=> CMP + GT3 (R05947, EC 2.4.3.8). Catalysed by alpha-N-acetyl-neuraminate alpha-2,8-sialyltransferase (sialyltransferase 8E): ST8SIA5 (112918850); alpha-N-acetylneuraminate alpha-2,8-sialyltransferase (sialyltransferase 8A): ST8SIA1.

Further reactions:
  Lactosylceramide => GA2. UDP-N-acetyl-D-galactosamine + Lactosylceramide <=> UDP + GA2 (R05938, EC 2.4.1.92). Catalysed by (N-Acetylneuraminyl)-galactosylglucosylceramide N-acetylgalactosaminyltransferase: B4GALNT1 (112922336).
  GA2 => Asialo-GM1. UDP-D-galactose + GA2 <=> UDP + Asialo-GM1 (R05956, EC 2.4.1.62). Catalysed by ganglioside galactosyltransferase: B3GALT4 (112913882).
  Asialo-GM1 => GM1b. CMP-N-acetylneuraminate + Asialo-GM1 <=> CMP + GM1b (R05957, EC 2.4.3.2). Catalysed by beta-galactoside alpha-2,3-sialyltransferase (sialyltransferase 4A): ST3GAL1 (112915992); beta-galactoside alpha-2,3-sialyltransferase (sialyltransferase 4B): ST3GAL2 (112929503).
  GM1b => GD1c. CMP-N-acetylneuraminate + GM1b <=> CMP + GD1c (R05958). Catalysed by alpha-N-acetyl-neuraminate alpha-2,8-sialyltransferase (sialyltransferase 8E): ST8SIA5.
  GM1b => GD1a. CMP-N-acetylneuraminate + GM1b <=> CMP + GD1a (R05959, EC 2.4.3.7). Catalysed by N-acetylgalactosaminide alpha-2,6-sialyltransferase (sialyltransferase 7C): ST6GALNAC3 (112924453); N-acetylgalactosaminide alpha-2,6-sialyltransferase (sialyltransferase 7D): ST6GALNAC4 (112927918); N-acetylgalactosaminide alpha-2,6-sialyltransferase (sialyltransferase 7E): ST6GALNAC5 (112924455); N-acetylgalactosaminide alpha-2,6-sialyltransferase (sialyltransferase 7F): ST6GALNAC6 (112927916).
  GM3 => GM2. UDP-N-acetyl-D-galactosamine + GM3 <=> UDP + GM2 (R05939, EC 2.4.1.92). Catalysed by (N-Acetylneuraminyl)-galactosylglucosylceramide N-acetylgalactosaminyltransferase: B4GALNT1.
  GM2 => GM1. UDP-D-galactose + GM2 <=> UDP + GM1 (R05941, EC 2.4.1.62). Catalysed by ganglioside galactosyltransferase: B3GALT4.
  GM1 => GD1a. CMP-N-acetylneuraminate + GM1 <=> CMP + GD1a (R05942, EC 2.4.3.2). Catalysed by beta-galactoside alpha-2,3-sialyltransferase (sialyltransferase 4A): ST3GAL1; beta-galactoside alpha-2,3-sialyltransferase (sialyltransferase 4B): ST3GAL2.
  GD1a => GT1a. CMP-N-acetylneuraminate + GD1a <=> CMP + GT1a (R05943, EC 2.4.3.-). Catalysed by alpha-N-acetyl-neuraminate alpha-2,8-sialyltransferase (sialyltransferase 8E): ST8SIA5.
  GD1a => GT1aalpha. CMP-N-acetylneuraminate + GD1a <=> CMP + GT1aalpha (R05945). Catalysed by N-acetylgalactosaminide alpha-2,6-sialyltransferase (sialyltransferase 7F): ST6GALNAC6.
  GM1 => GM2. GM1 + H2O <=> GM2 + D-Galactose (R06010, EC 3.2.1.23). Catalysed by beta-galactosidase: GLB1 (112933238).
  GM2 => GM3. GM2 + H2O <=> GM3 + N-Acetyl-D-galactosamine (R06004, EC 3.2.1.52). Catalysed by hexosaminidase: HEXB (112908241), HEXA (112934372).
  GD3 => GD2. UDP-N-acetyl-D-galactosamine + GD3 <=> UDP + GD2 (R05946, EC 2.4.1.92). Catalysed by (N-Acetylneuraminyl)-galactosylglucosylceramide N-acetylgalactosaminyltransferase: B4GALNT1.
  GD2 => GD1b. UDP-D-galactose + GD2 <=> UDP + GD1b (R05948, EC 2.4.1.62). Catalysed by ganglioside galactosyltransferase: B3GALT4.
  GD1b => GT1b. CMP-N-acetylneuraminate + GD1b <=> CMP + GT1b (R05949, EC 2.4.3.2). Catalysed by beta-galactoside alpha-2,3-sialyltransferase (sialyltransferase 4A): ST3GAL1; beta-galactoside alpha-2,3-sialyltransferase (sialyltransferase 4B): ST3GAL2.
  GT1b => GQ1b. CMP-N-acetylneuraminate + GT1b <=> CMP + GQ1b (R05950, EC 2.4.99.-). Catalysed by alpha-N-acetyl-neuraminate alpha-2,8-sialyltransferase (sialyltransferase 8E): ST8SIA5.
  GT1b => GQ1balpha. CMP-N-acetylneuraminate + GT1b <=> CMP + GQ1balpha (R05951). Catalysed by N-acetylgalactosaminide alpha-2,6-sialyltransferase (sialyltransferase 7F): ST6GALNAC6.
  GT3 => GT2. UDP-N-acetyl-D-galactosamine + GT3 <=> UDP + GT2 (R05952, EC 2.4.1.92). Catalysed by (N-Acetylneuraminyl)-galactosylglucosylceramide N-acetylgalactosaminyltransferase: B4GALNT1.
  GT2 => GT1c. UDP-D-galactose + GT2 <=> UDP + GT1c (R05953, EC 2.4.1.62). Catalysed by ganglioside galactosyltransferase: B3GALT4.

Other genes on the map:
  SLC33A1 (112925400): MFS transporter, PAT family, solute carrier family 33 (acetyl-CoA transportor), member 1 [K03372; EC 2.3.1.-]

Modules complete in this genome:
  Glycosphingolipid biosynthesis, ganglio series, LacCer => GT3 (M00069)
